One subsystem of 293424.21 (emmamglass/bacterialvaginosis_interactions), a genome-scale metabolic model of uncultured Gardnerella sp.: 3 reactions and 7 genes.
The model file names no subsystems; reactions are grouped by the subsystem or pathway that their identifiers have in BiGG, VMH, KEGG or MetaCyc, so a group may be only a fragment of its pathway.
The model names genes by KEGG entries, such as lrt:LRI_1487. These are probably homologs, not this organism's own genes.

1. ATP:carbamate phosphotransferase, EC 2.7.2.2
   Carbamate + ATP ⇌ Carbamoylphosphate + ADP  (cytosol)
   Genes: lrt:LRI_1487 or dte:Dester_0872 or haxi:HAALTHF_04080n or lrt:LRI_1037 or lrt:LRI_1036

2. ammonium-hydroxide:NADP+ oxidoreductase, EC 1.7.1.4
   Nitrite + 3 NADH + 4 H+ → NH4OH + H2O + 3 NAD  (cytosol)
   Genes: drt:Dret_1495

3. reduced ferredoxin:dinitrogen oxidoreductase (ATP-hydrolysing), EC 1.18.6.1
   N2 + 16 H2O + 16 ATP + 8 Reducedferredoxin ⇌ H2 + 16 ADP + 16 Phosphate + 2 NH3 + 6 H+ + 8 Oxidizedferredoxin  (cytosol)
   Genes: ttm:Tthe_1866

Genes: lrt:LRI_1487, dte:Dester_0872, haxi:HAALTHF_04080n, lrt:LRI_1037, lrt:LRI_1036, drt:Dret_1495, ttm:Tthe_1866

Subsystem: Nitrogen metabolism